A KEGG organism pathway
Organism: Ferrigenium straubiae (Prokaryotes > Bacteria > Betaproteobacteria > Ferrigenium)
Genes are placed on KEGG's reference pathway by orthology. The organism may not use every step.
Only part of this genome's gene assignments is listed here.

## Reactions
- Sulfate => Adenylyl sulfate. ATP + Sulfate <=> Diphosphate + Adenylyl sulfate (R00529, EC 2.7.7.4). Catalysed by sulfate adenylyltransferase subunit 2: cysD (ACRRNM_12520).
- (2S,4S)-4-Hydroxy-2,3,4,5-tetrahydrodipicolinate => 2,3,4,5-Tetrahydrodipicolinate. 2,3,4,5-Tetrahydrodipicolinate + NAD+ + H2O <=> (2S,4S)-4-Hydroxy-2,3,4,5-tetrahydrodipicolinate + NADH + H+ (R04198, EC 1.17.1.8). Catalysed by 4-hydroxy-tetrahydrodipicolinate reductase: dapB (ACRRNM_05075).
- (2S,4S)-4-Hydroxy-2,3,4,5-tetrahydrodipicolinate => 2,3,4,5-Tetrahydrodipicolinate. 2,3,4,5-Tetrahydrodipicolinate + NADP+ + H2O <=> (2S,4S)-4-Hydroxy-2,3,4,5-tetrahydrodipicolinate + NADPH + H+ (R04199, EC 1.17.1.8). Catalysed by 4-hydroxy-tetrahydrodipicolinate reductase: dapB.

This pathway is Monobactam biosynthesis - Ferrigenium straubiae.
KEGG pathway fst00261
Class: Metabolism > Biosynthesis of other secondary metabolites
